UMP biosynthesis via salvage pathway in Clostridium grantii DSM 8605

Class: Pyrimidine metabolism. Proteins placed by automatic annotation (unreviewed entries).

Sub-pathway: UMP from uracil
Step 1 of 1: uracil phosphoribosyltransferase (EC 2.4.2.9). Genes: upp (SAMN02745207_01340, A0A1M5TJG6)
  UMP + diphosphate = 5-phospho-alpha-D-ribose 1-diphosphate + uracil [RHEA:13017]

Sub-pathway: UMP from uridine
Step 1 of 1: uridine/cytidine kinase (EC 2.7.1.48). Genes: udk (SAMN02745207_00255, A0A1M5QRC3)
  uridine + ATP = UMP + ADP + H(+) [RHEA:16825]
  cytidine + ATP = CMP + ADP + H(+) [RHEA:24674]
